Organism: Glycomyces paridis. Proteins placed by automatic annotation (unreviewed entries).

Sub-pathway: L-proline from L-glutamate 5-semialdehyde
Step 1 of 1: pyrroline-5-carboxylate reductase (EC 1.5.1.2). Genes: proC (E9998_22610, A0A4S8P0T1), proC (E9998_15255, A0A4S8PAC1)
  L-proline + NAD(+) = (S)-1-pyrroline-5-carboxylate + NADH + 2 H(+) [RHEA:14105]
  L-proline + NADP(+) = (S)-1-pyrroline-5-carboxylate + NADPH + 2 H(+) [RHEA:14109]

Not placed at a step:
Other members. Genes: rocD (E9998_10005, A0A4S8PKR9)

Pathway: L-proline biosynthesis (amino-acid biosynthesis) in Glycomyces paridis.
